Glycolysis / Gluconeogenesis in Clostridium uliginosum DSM 12992
Subsystem of EMBL GEMs Clostridium uliginosum DSM 12992, a genome-scale metabolic model of Clostridium uliginosum DSM 12992. It holds 19 reactions and 33 genes.
The model file names no subsystems; reactions are grouped by the subsystem or pathway that their identifiers have in BiGG, VMH, KEGG or MetaCyc, so a group may be only a fragment of its pathway.

- D-Glycerate 2-phosphate <-> H2O + Phosphoenolpyruvate in the cytosol. Enolase (EC 4.2.1.11), encoded by WP_090091571.1.
- ADP + H+ + Phosphoenolpyruvate -> ATP + Pyruvate in the cytosol. Pyruvate kinase (EC 2.7.1.40), encoded by WP_090093186.1 or WP_090094268.1.
- L-Lactate + NAD+ <-> H+ + NADH + Pyruvate in the cytosol. L-lactate dehydrogenase (EC 1.1.1.27), encoded by WP_090094452.1.
- D-Glycerate 2-phosphate <-> 3-Phospho-D-glycerate in the cytosol. Phosphoglycerate mutase (EC 5.4.2.12), encoded by WP_090091516.1 or WP_090091569.1 or WP_090093430.1 or WP_090094425.1.
- 3-Phospho-D-glycerate + ATP <-> 3-Phospho-D-glyceroyl phosphate + ADP in the cytosol. Phosphoglycerate kinase (EC 2.7.2.3), encoded by WP_090091567.1.
- Glyceraldehyde 3-phosphate + NAD+ + Phosphate <-> 3-Phospho-D-glyceroyl phosphate + H+ + NADH in the cytosol. Glyceraldehyde-3-phosphate dehydrogenase (EC 1.2.1.59), encoded by WP_090091565.1.
- D-Fructose 6-phosphate <-> Dihydroxyacetone + Glyceraldehyde 3-phosphate in the cytosol. Fructose 6-phosphate aldolase (EC 4.1.2), encoded by WP_090087970.1.
- D-Fructose 1,6-bisphosphate <-> Dihydroxyacetone phosphate + Glyceraldehyde 3-phosphate in the cytosol. Fructose-bisphosphate aldolase (EC 4.1.2.13), encoded by WP_090088676.1 or WP_090091365.1 or WP_090092674.1.
- Dihydroxyacetone phosphate <-> Glyceraldehyde 3-phosphate in the cytosol. Triose-phosphate isomerase (EC 5.3.1.1), encoded by WP_090091568.1.
- D-Fructose 1,6-bisphosphate + H2O -> D-Fructose 6-phosphate + Phosphate in the cytosol. Fructose-bisphosphatase (EC 3.1.3.11), encoded by WP_090089417.1.
- ATP + D-Fructose 6-phosphate -> ADP + D-Fructose 1,6-bisphosphate + H+ in the cytosol. Phosphofructokinase (EC 2.7.1.11), encoded by WP_090089463.1 or WP_090093183.1 or WP_090093972.1.
- D-Glucose 6-phosphate <-> D-Fructose 6-phosphate in the cytosol. Glucose-6-phosphate isomerase (EC 5.3.1.9), encoded by WP_090088900.1.
- D-Glucose 6-phosphate + H2O -> D-Glucose + Phosphate in the cytosol. Glucose-6-phosphate phosphatase (EC 3.1.3.9), encoded by WP_090089750.1 or WP_090091659.1 or WP_090091866.1.
- ATP + D-Glucose -> ADP + D-Glucose 6-phosphate + H+ in the cytosol. Hexokinase (D-glucose:ATP) (EC 2.7.1.2), encoded by WP_090088253.1 or WP_090094227.1 or WP_090094426.1.
- Glycogen -> Branching glycogen in the cytosol. 1,4-alpha-glucan branching enzyme (glycogen -> bglycogen) (EC 2.4.1.18), encoded by WP_090094444.1.
- Branching glycogen + Phosphate -> D-Glucose 1-phosphate in the cytosol. Glycogen phosphorylase (EC 2.4.1.1), encoded by WP_090089744.1.
- ATP + D-Glucose 1-phosphate + H+ -> ADPglucose + Diphosphate in the cytosol. Glucose-1-phosphate adenylyltransferase (EC 2.7.7.27), encoded by WP_090094439.1 or WP_090094440.1.
- ADPglucose -> ADP + Glycogen + H+ in the cytosol. Glycogen synthase (ADPGlc) (EC 2.4.1.21), encoded by WP_090091056.1 or WP_090094443.1.
- Glycogen + Phosphate -> D-Glucose 1-phosphate in the cytosol. Glycogen phosphorylase, encoded by WP_090089744.1 or WP_090094442.1 or WP_090094444.1.

Genes: WP_090091571.1, WP_090087970.1, WP_090088676.1, WP_090091365.1, WP_090092674.1, WP_090089417.1, WP_090089750.1, WP_090091659.1, WP_090091866.1, WP_090091565.1, WP_090094444.1, WP_090089744.1, WP_090094442.1, WP_090091056.1, WP_090094443.1, WP_090094439.1, WP_090094440.1, WP_090088253.1, WP_090094227.1, WP_090094426.1, WP_090094452.1, WP_090089463.1, WP_090093183.1, WP_090093972.1, WP_090088900.1, WP_090091567.1, WP_090091516.1, WP_090091569.1, WP_090093430.1, WP_090094425.1, WP_090093186.1, WP_090094268.1, WP_090091568.1